Polypeptide chain elongation in Metamycoplasma hominis ATCC 23114

Class: Protein biosynthesis. Proteins placed by automatic annotation (unreviewed entries).

Other members. Genes: efp (MHO_1790, D1J7W6)
